A KEGG organism pathway
Organism: Sinorhizobium kummerowiae (Prokaryotes > Bacteria > Alphaproteobacteria > Sinorhizobium)
Derived from the reference map by orthology, which does not show that the pathway is active here.

[Reactions]
  L-Tyrosine => L-Tyrosyl-tRNA(Tyr). ATP + L-Tyrosine + tRNA(Tyr) <=> AMP + Diphosphate + L-Tyrosyl-tRNA(Tyr) (R02918, EC 6.1.1.1). Catalysed by tyrosyl-tRNA synthetase: tyrS (PZL22_001993).
  L-Alanine => L-Alanyl-tRNA. ATP + L-Alanine + tRNA(Ala) <=> AMP + Diphosphate + L-Alanyl-tRNA (R03038, EC 6.1.1.7). Catalysed by alanyl-tRNA synthetase: alaS (PZL22_002051).
  L-Arginine => L-Arginyl-tRNA(Arg). ATP + L-Arginine + tRNA(Arg) <=> AMP + Diphosphate + L-Arginyl-tRNA(Arg) (R03646, EC 6.1.1.19). Catalysed by arginyl-tRNA synthetase: argS (PZL22_001684).
  L-Asparaginyl-tRNA(Asn) => L-Aspartyl-tRNA(Asn). L-Asparaginyl-tRNA(Asn) + L-Glutamate + Orthophosphate + ADP <=> L-Aspartyl-tRNA(Asn) + L-Glutamine + ATP + H2O (R04212, EC 6.3.5.6). Catalysed by aspartyl-tRNA(Asn)/glutamyl-tRNA(Gln) amidotransferase subunit A: PZL22_003817, gatA (PZL22_001470), PZL22_003415; aspartyl-tRNA(Asn)/glutamyl-tRNA(Gln) amidotransferase subunit B: gatB (PZL22_001472); aspartyl-tRNA(Asn)/glutamyl-tRNA(Gln) amidotransferase subunit C: gatC (PZL22_001469).
  L-Cysteine => L-Cysteinyl-tRNA(Cys). ATP + L-Cysteine + tRNA(Cys) <=> AMP + Diphosphate + L-Cysteinyl-tRNA(Cys) (R03650, EC 6.1.1.16). Catalysed by cysteinyl-tRNA synthetase: cysS (PZL22_004729).
  Glutaminyl-tRNA => L-Glutamyl-tRNA(Gln). Glutaminyl-tRNA + L-Glutamate + Orthophosphate + ADP <=> L-Glutamyl-tRNA(Gln) + L-Glutamine + ATP + H2O (R03905, EC 6.3.5.7). Catalysed by aspartyl-tRNA(Asn)/glutamyl-tRNA(Gln) amidotransferase subunit A: PZL22_003817, gatA, PZL22_003415; aspartyl-tRNA(Asn)/glutamyl-tRNA(Gln) amidotransferase subunit B: gatB; aspartyl-tRNA(Asn)/glutamyl-tRNA(Gln) amidotransferase subunit C: gatC.
  Glycine => Glycyl-tRNA(Gly). ATP + Glycine + tRNA(Gly) <=> AMP + Diphosphate + Glycyl-tRNA(Gly) (R03654, EC 6.1.1.14). Catalysed by glycyl-tRNA synthetase alpha chain: PZL22_004460; glycyl-tRNA synthetase beta chain: glyS (PZL22_004464).
  L-Histidine => L-Histidyl-tRNA(His). ATP + L-Histidine + tRNA(His) <=> AMP + Diphosphate + L-Histidyl-tRNA(His) (R03655, EC 6.1.1.21). Catalysed by histidyl-tRNA synthetase: hisS (PZL22_004397).
  L-Isoleucine => L-Isoleucyl-tRNA(Ile). ATP + L-Isoleucine + tRNA(Ile) <=> AMP + Diphosphate + L-Isoleucyl-tRNA(Ile) (R03656, EC 6.1.1.5). Catalysed by isoleucyl-tRNA synthetase: ileS (PZL22_004407).
  L-Leucine => L-Leucyl-tRNA. ATP + L-Leucine + tRNA(Leu) <=> AMP + Diphosphate + L-Leucyl-tRNA (R03657, EC 6.1.1.4). Catalysed by leucyl-tRNA synthetase: leuS (PZL22_003600).
  L-Lysine => L-Lysyl-tRNA. ATP + L-Lysine + tRNA(Lys) <=> AMP + Diphosphate + L-Lysyl-tRNA (R03658, EC 6.1.1.6). Catalysed by lysyl-tRNA synthetase, class II: lysS (PZL22_003220).
  L-Methionine => L-Methionyl-tRNA. ATP + L-Methionine + tRNA(Met) <=> AMP + Diphosphate + L-Methionyl-tRNA (R03659, EC 6.1.1.10). Catalysed by methionyl-tRNA synthetase: metG (PZL22_001767).
  L-Methionyl-tRNA + 10-Formyltetrahydrofolate <=> Tetrahydrofolate + N-Formylmethionyl-tRNA (R03940, EC 2.1.2.9). Catalysed by methionyl-tRNA formyltransferase: fmt (PZL22_004037).
  L-Phenylalanine => L-Phenylalanyl-tRNA(Phe). ATP + L-Phenylalanine + tRNA(Phe) <=> AMP + Diphosphate + L-Phenylalanyl-tRNA(Phe) (R03660, EC 6.1.1.20). Catalysed by phenylalanyl-tRNA synthetase alpha chain: pheS (PZL22_003902); phenylalanyl-tRNA synthetase beta chain: pheT (PZL22_003903).
  L-Proline => L-Prolyl-tRNA(Pro). ATP + L-Proline + tRNA(Pro) <=> AMP + Diphosphate + L-Prolyl-tRNA(Pro) (R03661, EC 6.1.1.15). Catalysed by prolyl-tRNA synthetase: PZL22_001444.
  L-Serine => L-Seryl-tRNA(Ser). ATP + L-Serine + tRNA(Ser) <=> AMP + Diphosphate + L-Seryl-tRNA(Ser) (R03662, EC 6.1.1.11). Catalysed by seryl-tRNA synthetase: serS (PZL22_001693).
  L-Threonine => L-Threonyl-tRNA(Thr). ATP + L-Threonine + tRNA(Thr) <=> AMP + Diphosphate + L-Threonyl-tRNA(Thr) (R03663, EC 6.1.1.3). Catalysed by threonyl-tRNA synthetase: thrS (PZL22_001585).
  L-Tryptophan => L-Tryptophanyl-tRNA(Trp). ATP + L-Tryptophan + tRNA(Trp) <=> AMP + Diphosphate + L-Tryptophanyl-tRNA(Trp) (R03664, EC 6.1.1.2). Catalysed by tryptophanyl-tRNA synthetase: trpS (PZL22_004016).
  L-Valine => L-Valyl-tRNA(Val). ATP + L-Valine + tRNA(Val) <=> AMP + Diphosphate + L-Valyl-tRNA(Val) (R03665, EC 6.1.1.9). Catalysed by valyl-tRNA synthetase: PZL22_001677.
  L-Aspartate => L-Aspartyl-tRNA(Asp). tRNA(Asp) + L-Aspartate + ATP <=> L-Aspartyl-tRNA(Asp) + Diphosphate + AMP (R05577, EC 6.1.1.12). Catalysed by aspartyl-tRNA synthetase: aspS (PZL22_004811).
  L-Glutamate => L-Glutamyl-tRNA(Glu). tRNA(Glu) + L-Glutamate + ATP <=> L-Glutamyl-tRNA(Glu) + Diphosphate + AMP (R05578, EC 6.1.1.17). Catalysed by glutamyl-tRNA synthetase: gltX (PZL22_003219).
  L-Serine => L-Seryl-tRNA(Sec). ATP + L-Serine + tRNA(Sec) <=> AMP + Diphosphate + L-Seryl-tRNA(Sec) (R08218, EC 6.1.1.11). Catalysed by seryl-tRNA synthetase: serS.
  L-Seryl-tRNA(Sec) => L-Selenocysteinyl-tRNA(Sec). L-Seryl-tRNA(Sec) + Selenophosphoric acid <=> L-Selenocysteinyl-tRNA(Sec) + Orthophosphate (R08219, EC 2.9.1.1). Catalysed by L-seryl-tRNA(Ser) seleniumtransferase: selA (PZL22_005641).

[Other genes on the map]
  PZL22_001963: tRNA-Arg [K14219]
  PZL22_000420: tRNA-Arg [K14219]
  PZL22_001784: tRNA-Asn [K14220]
  PZL22_004365: tRNA-Gln [K14223]
  PZL22_001972: tRNA-Glu [K14224]
  PZL22_002906: tRNA-Ile [K14227]
  PZL22_002935: tRNA-Leu [K14228]
  PZL22_002637: tRNA-Ile [K14230]
  PZL22_004204: tRNA-Phe [K14231]
  PZL22_004555: tRNA-Pro [K14232]
  PZL22_001420: tRNA-Val [K14237]

This pathway is Aminoacyl-tRNA biosynthesis - Sinorhizobium kummerowiae.
KEGG pathway skm00970
Class: Genetic Information Processing > Translation
